Organism: Streptomyces tubercidicus. Proteins placed by automatic annotation (unreviewed entries).

Member: enoyl-[acyl-carrier-protein] reductase (NADH) (EC 1.3.1.9). Genes: Stube_53890 (A0A640V3H9)
  a 2,3-saturated acyl-[ACP] + NAD(+) = a (2E)-enoyl-[ACP] + NADH + H(+) [RHEA:10240]

Pathway: mycolic acid biosynthesis (lipid metabolism) in Streptomyces tubercidicus.
